Organism: Homo sapiens

Components:
1. GPC5 (Glypican-5, UniProt P78333)
2. FXYD6 (FXYD domain-containing ion transport regulator 6, UniProt Q9H0Q3)

hu.MAP: huMAP3_01093.1
Evidence: machine learning method evidence used in automatic assertion (ECO:0008004)

Complex: Predicted complex FXYD6-GPC5
Complex Portal accession: CPX-22310